Organism: Morganella morganii sub morganii KT, genome GCF_000286435.2 (Gammaproteobacteria); 7 of 9 orthologous groups of one pathway present.

- UbiC, Chorismate lyase (COG3161; EC 4.1.3.40): MU9_RS03775 (WP_004241531.1, 166 aa)
- UbiA, 4-hydroxybenzoate polyprenyltransferase (COG0382; EC 2.5.1.39): MU9_RS03780 (WP_004238273.1, 284 aa)
- UbiD, 3-polyprenyl-4-hydroxybenzoate decarboxylase catalytic subunit (COG0043; EC 4.1.1.98): MU9_RS03990 (WP_004238225.1, 490 aa)
- UbiX, 3-polyprenyl-4-hydroxybenzoate decarboxylase partner subunit (COG0163; EC 2.5.1.129): MU9_RS13155 (WP_004235132.1, 197 aa)
- UbiH, 2-polyprenyl-6-methoxyphenol hydroxylase (COG0654; EC 1.14.13.240): MU9_RS07080 (WP_004235616.1, 393 aa), MU9_RS15385 (WP_004238342.1, 411 aa), MU9_RS15390 (WP_004238343.1, 400 aa)
- AarF, Probable protein kinase of UbiI (COG0661): MU9_RS03960 (WP_004238231.1, 545 aa)
- UbiG, 2-polyprenyl-6-hydroxyphenol methylase (COG2227; EC 2.1.1.222): MU9_RS09510 (WP_015422636.1, 241 aa), MU9_RS09670 (WP_015422653.1, 545 aa), MU9_RS15840 (WP_004237753.1, 287 aa), MU9_RS17575 (WP_015422995.1, 260 aa)
Not found in this genome: COQ7 (COG2941), COQ4 (COG5031)

Pathway or system: Ubiquinone biosynthesis.
